Urea cycle in Tupaia belangeri chinensis

Class: Nitrogen metabolism. Proteins placed by automatic annotation (unreviewed entries).

Sub-pathway: L-citrulline from L-ornithine and carbamoyl phosphate
Step 1 of 1: ornithine carbamoyltransferase (EC 2.1.3.3). Genes: TREES_T100013117 (L9KS72)
  carbamoyl phosphate + L-ornithine = L-citrulline + phosphate + H(+) [RHEA:19513]

Sub-pathway: (N(omega)-L-arginino)succinate from L-aspartate and L-citrulline
Step 1 of 1: argininosuccinate synthase (EC 6.3.4.5). Genes: TREES_T100018210 (L8Y5S8)
  L-citrulline + L-aspartate + ATP = 2-(N(omega)-L-arginino)succinate + AMP + diphosphate + H(+) [RHEA:10932]

Sub-pathway: L-arginine and fumarate from (N(omega)-L-arginino)succinate
Step 1 of 1: argininosuccinate lyase (EC 4.3.2.1). Genes: TREES_T100000477 (L9KUY5)
  2-(N(omega)-L-arginino)succinate = fumarate + L-arginine [RHEA:24020]

Sub-pathway: L-ornithine and urea from L-arginine
Step 1 of 1: arginase (EC 3.5.3.1). Genes: TREES_T100011036 (L9JBY4), TREES_T100016785 (L9L6V0)
  L-arginine + H2O = urea + L-ornithine [RHEA:20569]
